Xylan degradation in Dichomitus squalens

Class: Glycan degradation. Proteins placed by automatic annotation (unreviewed entries).

Other members. Genes: BD310DRAFT_1043122 (A0A4Q9PC08)
